# Cytoskeleton organisation > nuclear dynamics

Organism: Medicago truncatula
Source: MapMan bin assignment (PLAZA 5.0)

Cytoskeleton organisation > nuclear dynamics > nuclear envelope to cytoskeleton bridging (2):
Medtr0495s0010, Medtr6g032885

Cytoskeleton organisation > nuclear dynamics > nuclear movement (7):
Medtr3g009740, Medtr3g086660, Medtr4g097660, Medtr4g097690, Medtr7g017690, Medtr8g043510, Medtr8g070940

Cytoskeleton organisation > nuclear dynamics > nuclear shape determination (9):
Medtr1g484830 Medtr3g006320 Medtr7g018610 Medtr4g097580 Medtr6g015285 Medtr4g030960 Medtr7g012670 Medtr3g108780 Medtr1g069420

Identifier: 20.4
Parent bin: Cytoskeleton organisation
Child terms with annotated genes: Cytoskeleton organisation > nuclear dynamics > nuclear envelope to cytoskeleton bridging (2); Cytoskeleton organisation > nuclear dynamics > nuclear movement (7); Cytoskeleton organisation > nuclear dynamics > nuclear shape determination (9)
